Urea degradation in Inquilinus limosus

Class: Nitrogen metabolism. Proteins placed by automatic annotation (unreviewed entries).

Sub-pathway: CO(2) and NH(3) from urea (urease route)
Step 1 of 1: urease (EC 3.5.1.5). Genes: ureC (BWR60_22585, A0A211ZHT8), ureB (BWR60_22590, A0A211ZHV6), ureA (BWR60_22595, A0A211ZHY0)
  urea + 2 H2O + H(+) = hydrogencarbonate + 2 NH4(+) [RHEA:20557]
